EMBL GEMs Marichromatium purpuratum 984: Pyruvate metabolism
Organism: Marichromatium purpuratum 984
9 reactions and 10 genes.
The model file names no subsystems; reactions are grouped by the subsystem or pathway that their identifiers have in BiGG, VMH, KEGG or MetaCyc, so a group may be only a fragment of its pathway.

reaction | equation | compartment | EC | gene rule | PMID
ACKr: Acetate kinase | Acetate + ATP <-> Acetyl phosphate + ADP | cytosol | 2.7.2.15 | WP_005221634.1 or WP_005224451.1 | -
PTAr: Phosphotransacetylase | Acetyl-CoA + Phosphate <-> Acetyl phosphate + CoA | cytosol | 2.3.1.8 | WP_005224452.1 | -
ACS: Acetyl-CoA synthetase | Acetate + ATP + CoA -> Acetyl-CoA + AMP + Diphosphate | cytosol | 6.2.1.1 | WP_005224059.1 or WP_005224243.1 | -
ALR3: Aldose reductase (acetol) | Acetol + H+ + NADPH -> (S)-Propane-1,2-diol + NADP+ | cytosol | - | - | -
OAADC: Oxaloacetate decarboxylase | H+ + Oxaloacetate -> CO2 + Pyruvate | cytosol | 4.1.1.3 | WP_005223643.1 | -
PFOR: Pyruvate flavodoxin oxidoreductase | CoA + H+ + Pyruvate + Flavodoxin (oxidized) - obsolete -> Acetyl-CoA + CO2 + Flavodoxin (reduced) - obsolete | cytosol | 1.2.7.-, 1.2.7.1 | WP_005220587.1 and WP_005222865.1 | -
POR5: Pyruvate synthase | CoA + 2 Flavodoxin semi oxidized + Pyruvate -> Acetyl-CoA + CO2 + 2 Flavodoxin reduced + H+ | cytosol | - | WP_005220587.1 or (WP_005220587.1 and WP_005222865.1) | -
ALCD2ir: Alcohol dehydrogenase  reverse rxn  acetaldehyde   ethanol | Acetaldehyde + H+ + NADH -> Ethanol + NAD+ | cytosol | 1.1.1.71 | WP_005223789.1 or WP_005224145.1 | -
ALCD2x: Alcohol dehydrogenase (ethanol) | Ethanol + NAD+ <-> Acetaldehyde + H+ + NADH | cytosol | 1.1.1.71 | WP_005223789.1 or WP_005224145.1 | -